1206722.4 (emmamglass/ProbioticsAndWomensHealth): Biosynthesis of type II polyketide products
Organism: Nocardia araoensis NBRC 100135
9 reactions and 7 genes.
The model file names no subsystems; reactions are grouped by the subsystem or pathway that their identifiers have in BiGG, VMH, KEGG or MetaCyc, so a group may be only a fragment of its pathway.
Gene identifiers with a prefix, such as svt:SVTN_18755, appear to be sequence matches in KEGG and can belong to other species.

1. rxn04550, EC 2.4.1.-
   dTDP-beta-D-mycarose + Premithramycin A2' <=> Premithramycin A3 + dTDP  (cytosol)
   Genes: ag:CAK50784

2. aclacinomycin N:oxygen oxidoreductase, EC 1.1.3.-, 1.1.3.45
   (1R,2R,4S)-2-ethyl-2,7-dihydroxy-1-(methoxycarbonyl)-6,11-dioxo-4-{[2,3,6-trideoxy-4-O-{2,6-dideoxy-4-O-[(2S,5S,6S)-5-hydroxy-6-methyltetrahydro-2H-pyran-2-yl]-alpha-L-lyxo-hexopyranosyl}-3-(dimethylammonio)-alpha-L-lyxo-hexopyranosyl]oxy}-1,2,3,4,6,11-hexahydrotetracen-5-olate + O2 => (1R,2R,4S)-2-ethyl-2,7-dihydroxy-1-(methoxycarbonyl)-6,11-dioxo-4-{[2,3,6-trideoxy-4-O-{2,6-dideoxy-4-O-[(2R,6S)-6-methyl-5-oxotetrahydro-2H-pyran-2-yl]-alpha-L-lyxo-hexopyranosyl}-3-(dimethylammonio)-alpha-L-lyxo-hexopyranosyl]oxy}-1,2,3,4,6,11-hexahydrotetracen-5-olate + H2O2  (cytosol)
   Genes: ag:ABI15166

3. aclacinomycin A:oxygen oxidoreductase, EC 1.3.3.-, 1.3.3.14
   O2 + (1R,2R,4S)-2-ethyl-2,7-dihydroxy-1-(methoxycarbonyl)-6,11-dioxo-4-{[2,3,6-trideoxy-4-O-{2,6-dideoxy-4-O-[(2R,6S)-6-methyl-5-oxotetrahydro-2H-pyran-2-yl]-alpha-L-lyxo-hexopyranosyl}-3-(dimethylammonio)-alpha-L-lyxo-hexopyranosyl]oxy}-1,2,3,4,6,11-hexahydrotetracen-5-olate => (1R,2R,4S)-2-ethyl-2,7-dihydroxy-1-(methoxycarbonyl)-6,11-dioxo-4-{[2,3,6-trideoxy-4-O-{2,6-dideoxy-4-O-[(2R,6S)-6-methyl-5-oxo-5,6-dihydro-2H-pyran-2-yl]-alpha-L-lyxo-hexopyranosyl}-3-(dimethylazaniumyl)-alpha-L-lyxo-hexopyranosyl]oxy}-1,2,3,4,6,11-hexahydrotetracen-5-olate + H2O2  (cytosol)
   Genes: ag:ABI15166

4. R09354
   Plicamycin => 4'-keto-mithramycin + 2 H+  (cytosol)
   Genes: ag:CAK50787

5. R09308, EC 4.2.1.-
   (S)-Hemiketal => (S)-DNPA + H2O  (cytosol)
   Genes: svt:SVTN_18755

6. rxn04527
   (S)-DNPA + 2 H+ <=> 5-Deoxodihydrokalafungin  (cytosol)
   Genes: sdv:BN159_2506

7. R09343
   2,3-Dehydro-UWM6 => Dehydrorabelomycin + 4 H+  (cytosol)
   Genes: sesp:BN6_54920

8. R09341
   (3R,4aR,12bR)-3,4a,7,8-tetrahydroxy-3-methyl-2,4,5,12b-tetrahydrotetraphene-1,6-dione => Rabelomycin + 5 H+  (cytosol)
   Genes: sesp:BN6_54920

9. R09338
   15-Demethoxy-epsilon-rhodomycin + O2 + 2 GSH + H+ => Rhodomycin B + H2O + CO2 + Oxidized glutathione  (cytosol)
   Genes: ag:AAA83421